EMBL GEMs Smaragdicoccus niigatensis DSM 44881 NBRC 103563, a genome-scale metabolic model of Smaragdicoccus niigatensis DSM 44881 NBRC 103563: subsystems with one or two reactions
The model file names no subsystems; reactions are grouped by the subsystem or pathway that their identifiers have in BiGG, VMH, KEGG or MetaCyc, so a group may be only a fragment of its pathway.

Benzoate degradation
1. 3-oxoadipyl-CoA thiolase, EC 2.3.1.174
   Coenzyme A + 3-Oxoadipyl-CoA -> Acetyl-CoA + Succinyl-CoA  (cytosol)
   Genes: WP_018161373.1 or WP_018161576.1

Urea cycle and metabolism of amino groups
1. 4-Aminobutyraldehyde:NAD+ oxidoreductase, EC 1.2.1.3
   4-Aminobutanal + H2O + Nicotinamide adenine dinucleotide phosphate -> 4-Aminobutanoate + 2 H+ + Nicotinamide adenine dinucleotide phosphate - reduced  (cytosol)
   Genes: WP_018159963.1

Butanoate metabolism
1. 4-hydroxybutanoyl-CoA dehydratase
   4-Hydroxybutanoyl-CoA -> H2O + Vinylacetyl-CoA  (cytosol)
   Genes: WP_026306684.1
2. HCO3 equilibration reaction, EC 4.2.1.1
   CO2 + H2O <-> H+ + Bicarbonate  (cytosol)
   Genes: WP_018159453.1 or WP_018162812.1 or WP_026306367.1 (can also be spontaneous)

Tyrosine metabolism
1. 5 carboxymethyl 2 hydroxymuconate delta isomerase, EC 5.3.3.10
   5-Carboxymethyl-2-hydroxymuconate -> 5-Carboxy-2-oxohept-3-enedioate  (cytosol)
2. 2-hydroxyhepta-2,4-diene-1,7-dioate isomerase
   2-Hydroxyhepta-2-4-dienedioate <-> 2-Oxohept-3-ene-1,7-dioate  (cytosol)
   Genes: WP_018161349.1 or WP_026306826.1

Aminosugars metabolism
1. Phosphoacetylglucosamine mutase, EC 5.4.2.3
   N-Acetyl-D-glucosamine 6-phosphate <-> N-Acetyl-D-glucosamine 1-phosphate  (cytosol)
   Genes: WP_018163471.1

Propanoate metabolism
1. Acetyl-CoA synthase (propionate), EC 6.2.1.17
   ATP + Coenzyme A + Propionate (n-C3:0) -> AMP + Propanoyl-CoA + Diphosphate  (cytosol)
   Genes: WP_018158594.1 or WP_018160547.1 or WP_018162116.1
2. Propionyl-CoA carboxylase, EC 6.4.1.3
   ATP + Bicarbonate + Propanoyl-CoA -> ADP + H+ + (S)-Methylmalonyl-CoA + Phosphate  (cytosol)
   Genes: WP_018161347.1 or (WP_018158592.1 and WP_018162432.1) or (WP_018162432.1 and WP_018162433.1) or (WP_018162433.1 and WP_018163354.1)

Purine synthesis
1. Adenosine kinase
   Adenosine + GTP -> AMP + GDP + H+  (cytosol)
   Genes: WP_018160867.1
2. Adenosine kinase
   Adenosine + DGTP -> AMP + DGDP + H+  (cytosol)
   Genes: WP_018160867.1

Thiamine metabolism
1. 4 amino 5 hydroxymethyl 2 methylpyrimidine synthetase
   5-amino-1-(5-phospho-D-ribosyl)imidazole + 2 H+ -> 4-Amino-5-hydroxymethyl-2-methylpyrimidine + Glycolaldehyde + Phosphate  (cytosol)
   Genes: WP_018158671.1

IMP Biosynthesis
1. Phosphoribosylaminoimidazole carboxylase, EC 4.1.1.21
   5-amino-1-(5-phospho-D-ribosyl)imidazole + CO2 <-> 5-amino-1-(5-phospho-D-ribosyl)imidazole-4-carboxylate + H+  (cytosol)
   Genes: (WP_018163294.1 and WP_081629020.1) or (WP_051090927.1 and WP_081629020.1)

Ubiquinone Biosynthesis
1. S-adenosylmethione:2-demthylmenaquinone methyltransferase (menaquinone 8)
   2-Demethylmenaquinone 8 + S-Adenosyl-L-methionine + H+ -> S-Adenosyl-L-homocysteine + Menaquinol 8  (cytosol)
   Genes: WP_026306970.1

Starch metabolism
1. Amylose hydrolysis by alpha-1,4-amylase
   199 H2O + Amylose (n=300 repeat units, alpha-1,4-glc) -> 100 D-Glucose + 100 Maltose  (extracellular space)
   Genes: WP_018161003.1

Glycine, serine and threonine metabolism
1. Betaine-aldehyde dehydrogenase, EC 1.2.1.8
   Betaine aldehyde + H2O + Nicotinamide adenine dinucleotide -> Glycine betaine + 2 H+ + Nicotinamide adenine dinucleotide - reduced  (cytosol)
   Genes: WP_018159217.1 or WP_018162074.1 or WP_018162897.1 or WP_026306046.1
2. Glycine-cleavage complex, EC 1.4.4.2
   Glycine + H+ + Lipoylprotein -> CO2 + S Aminomethyldihydrolipoylprotein  (cytosol)
   Genes: WP_018161709.1

Alternate Carbon and Nitrogen source, Amines and Polyamines Metabolism
1. Betaine-aldehyde dehydrogenase, EC 1.2.1.8
   Betaine aldehyde + H2O + Nicotinamide adenine dinucleotide phosphate -> Glycine betaine + 2 H+ + Nicotinamide adenine dinucleotide phosphate - reduced  (cytosol)
   Genes: WP_018159217.1 or WP_018162074.1 or WP_018162897.1 or WP_026306046.1
2. CHOLINE-SULFATASE-RXN, EC 3.1.6.6
   H2O + Choline sulfate -> Choline + H+ + Sulfate  (cytosol)
   Genes: WP_081628903.1

Other Amino Acid Metabolism
1. Choline dehydrogenase, EC 1.1.1.1
   Choline + Nicotinamide adenine dinucleotide -> Betaine aldehyde + H+ + Nicotinamide adenine dinucleotide - reduced  (cytosol)
   Genes: WP_018159475.1 or WP_018161971.1

Pyrimidine metabolism
1. DCTP deaminase, EC 3.5.4.13
   CTP + H+ + H2O -> Ammonium + UTP  (cytosol)
   Genes: WP_018159108.1

Purine metabolism
1. Deoxyguanosine kinase, EC 2.7.1.113, 2.7.1.145, 2.7.1.74
   ATP + Deoxyguanosine -> ADP + DGMP + H+  (cytosol)
2. Nucleoside diphosphate kinase  ATPIDP, EC 2.7.4.6
   ATP + IDP -> ADP + ITP  (cytosol)
   Genes: WP_018161242.1

Folate biosynthesis
1. Dihydroneopterin aldolase
   Dihydroneopterin -> Glycolaldehyde + 2 Amino 4 hydroxy 6 hydroxymethyl 7 8 dihydropteridine  (cytosol)
2. PABB, EC 2.6.1.85
   Chorismate + Ammonium -> 4-amino-4-deoxychorismate + H2O  (cytosol)

UTP/CTP de novo Synthesis
1. DHORD3, EC 1.3.3.1
   (S)-Dihydroorotate + Menaquinone 6 <-> Orotate + Menaquinol 6  (cytosol)
   Genes: WP_018162259.1

Methane metabolism
1. Formate dehydrogenase, EC 1.2.1.2
   Formate + Nicotinamide adenine dinucleotide -> CO2 + Nicotinamide adenine dinucleotide - reduced  (cytosol)
   Genes: WP_018159740.1 and WP_026306528.1

Wood Ljungadhl Pathway
1. Formate Dehydrogenase(Ferredoxin dependent)
   CO2 + H+ + Ferredoxin (reduced form 4:2) -> Formate + Ferredoxin (oxidized form 4:2)  (cytosol)
   Genes: WP_018159220.1

Membrane bioenergetics
1. FMN reductase  NADPH dependent
   FMN + H+ + Nicotinamide adenine dinucleotide phosphate - reduced -> Nicotinamide adenine dinucleotide phosphate + Flavin mononucleotide reduced  (cytosol)

Photosynthesis
1. Ferredoxin---NADP+ reductase, EC 1.18.1.2
   H+ + Nicotinamide adenine dinucleotide phosphate + 2 Reduced ferredoxin <-> Nicotinamide adenine dinucleotide phosphate - reduced + 2 Oxidized ferredoxin  (cytosol)

One carbon pool by folate
1. Glycine cleavage complex, EC 2.1.2.10
   5,6,7,8-Tetrahydrofolate + S Aminomethyldihydrolipoylprotein -> 5,10-Methylenetetrahydrofolate + Ammonium + Dihydrolipolprotein  (cytosol)
   Genes: WP_018160946.1

Glycerolipid metabolism
1. D-Glyceraldehyde dehydrogenase, EC 1.2.1.3
   D-Glyceraldehyde + H2O + Nicotinamide adenine dinucleotide -> (R)-Glycerate + 2 H+ + Nicotinamide adenine dinucleotide - reduced  (cytosol)
   Genes: WP_018159963.1 or WP_018162074.1

Glycogen Metabolism
1. Glycogen hydrolysis by samylases
   1124 H2O + Glycogen (n=1500 repeat units) (glc alpha 1,4/6 glc) -> 750 D-Glucose + 375 Maltose  (extracellular space)
   Genes: WP_018161003.1

Calvin cycle/Pentose phosphate pathway
1. Glyoxalase I; Ni-dependent, EC 4.4.1.5
   (R)-S-Lactoylglutathione <-> Reduced glutathione + Methylglyoxal  (cytosol)
2. Phosphoribulokinase, EC 2.7.1.19
   ATP + D-Ribulose 5-phosphate -> ADP + H+ + D-Ribulose 1,5-bisphosphate  (cytosol)

Glutathione metabolism
1. Glutathione peridoxase, EC 1.11.1.9
   2 Reduced glutathione + Hydrogen peroxide -> Oxidized glutathione + 2 H2O  (cytosol)
   Genes: WP_018160149.1

Terpenoid backbone biosynthesis
1. Hydroxymethylglutaryl-CoA lyase, EC 4.1.3.4
   Hydroxymethylglutaryl CoA -> Acetoacetate + Acetyl-CoA  (cytosol)
   Genes: WP_018159688.1

Glycine, serine, alanine, and threonine metabolism
1. HSDx, EC 1.1.1.3
   L-Homoserine + Nicotinamide adenine dinucleotide <-> L-Aspartate 4-semialdehyde + H+ + Nicotinamide adenine dinucleotide - reduced  (cytosol)
   Genes: WP_018159621.1

Citrate cycle (TCA cycle)
1. Isocitrate dehydrogenase (NAD), EC 1.1.1.41
   Isocitrate + Nicotinamide adenine dinucleotide <-> 2-Oxoglutarate + CO2 + Nicotinamide adenine dinucleotide - reduced  (cytosol)
   Genes: WP_018161780.1

Channel-type facilitator
1. Potassium transport out via proton antiport
   Potassium [cytosol] + H+ [extracellular space] -> H+ [cytosol] + Potassium [extracellular space]
   Genes: WP_018160744.1
2. Nitrite transport, extracellular
   Nitrite [cytosol] -> Nitrite [extracellular space]
   Genes: WP_018163246.1

Respiratory chain
1. LDH D1
   D-Lactate + Menaquinone 6 -> Pyruvate + Menaquinol 6  (cytosol)

Starch and sucrose metabolism
1. Alpha glucosidase, EC 3.2.1.20
   H2O + Maltose -> 2 D-Glucose  (cytosol)
   Genes: WP_018161197.1

Fructose and mannose metabolism
1. Mannose 1 phosphate guanylyltransferase, EC 2.7.7.13
   GTP + H+ + D-Mannose 1-phosphate -> GDP-D-mannose + Diphosphate  (cytosol)
   Genes: WP_018163326.1

Inositol phosphate metabolism
1. Myo Inositol 1 phosphate synthase, EC 5.5.1.4
   D-Glucose 6-phosphate -> 1D-myo-Inositol 1-phosphate  (cytosol)
   Genes: WP_018160049.1

1 2 Propanediol Catabolism
1. Methylmalonate-semialdehyde dehydrogenase (propanol), EC 1.2.1.87
   Coenzyme A + Nicotinamide adenine dinucleotide + Propanal <-> H+ + Nicotinamide adenine dinucleotide - reduced + Propanoyl-CoA  (cytosol)

Sugar Metabolism
1. MOTS
   Maltoheptaose -> Maltooligosyltrehalose  (cytosol)
   Genes: WP_018159463.1
2. MOTH
   H2O + Maltooligosyltrehalose -> Maltopentaose + Trehalose  (cytosol)

NAD Metabolism
1. Nicotinate-mononucleotide adenylyltransferase, EC 6.3.5.1
   ATP + Deamino-NAD+ + L-Glutamine + H2O -> AMP + L-Glutamate + H+ + Nicotinamide adenine dinucleotide + Diphosphate  (cytosol)
   Genes: WP_018162385.1
2. Purine nucleoside phosphorylase, EC 2.4.2.1
   Phosphate + N Ribosylnicotinamide C11H15N2O5 <-> H+ + Nicotinamide + Alpha-D-Ribose 1-phosphate  (cytosol)

Nicotinate and nicotinamide metabolism
1. NAPRTase, EC 2.4.2.11
   H+ + Nicotinate + 5-Phospho-alpha-D-ribose 1-diphosphate -> Nicotinate D-ribonucleotide + Diphosphate  (cytosol)
   Genes: WP_018161120.1

Other
1. Ammomnium proton dissociation
   H+ + Ammonia <-> Ammonium  (cytosol)
   Genes: none (spontaneous)

Biomass and maintenance functions
1. Nucleoside-triphosphatase (ATP), EC 3.6.4.9
   ATP + H2O -> ADP + H+ + Phosphate  (cytosol)
   Genes: WP_018158680.1 or WP_018159120.1 or WP_018159495.1 or WP_051090906.1
2. ATP maintenance requirement, EC 3.6.1.15, 3.6.1.3, 3.6.1.5
   ATP + H2O -> ADP + H+ + Phosphate  (cytosol)
   Genes: none (spontaneous)

Amino Acid Metabolism
1. Pyridoxal-5-phosphate synthase
   Glyceraldehyde 3-phosphate + L-Glutamine + Alpha-D-Ribose 5-phosphate -> L-Glutamate + H+ + 3 H2O + Phosphate + Pyridoxal 5'-phosphate  (cytosol)
   Genes: WP_018159534.1 and WP_018160651.1
2. Ornithine transacetylase, EC 2.3.1.35
   N2-Acetyl-L-ornithine + L-Glutamate <-> N-Acetyl-L-glutamate + Ornithine  (cytosol)
   Genes: WP_018160569.1 or WP_026306928.1

Photorespiration/Glyoxylate Degredation
1. Oxalate decarboxylase, EC 4.1.1.2
   H+ + Oxalate -> CO2 + Formate  (cytosol)

Gluconeogenesis
1. Pyruvate dehydrogenase (lipoamide), EC 1.2.4.1
   H+ + Pyruvate + Lipoamide -> CO2 + S-Acetyldihydrolipoamide  (cytosol)
   Genes: WP_026306011.1 or (WP_018159657.1 and WP_018159658.1)
2. Pyruvate dehydrogenase (dihydrolipoamide) reversible, EC 2.3.1.12
   Coenzyme A + S-Acetyldihydrolipoamide <-> Acetyl-CoA + Dihydrolipoamide  (cytosol)
   Genes: WP_018159659.1

Respiration
1. Polyphosphate kinase
   ATP + Diphosphate -> ADP + Inorganic triphosphate  (cytosol)
   Genes: WP_018161061.1 or WP_018162764.1
2. Polyphosphate kinase
   ATP + Phosphate -> ADP + Diphosphate  (cytosol)
   Genes: WP_018161061.1

CoA Biosynthesis
1. 4'-Phosphopantothenate:L-cysteine ligase, EC 6.3.2.5
   D-4'-Phosphopantothenate + ATP + L-Cysteine -> N-((R)-4-Phosphopantothenoyl)-L-cysteine + AMP + H+ + Diphosphate  (cytosol)
   Genes: WP_018162647.1

Vitamin B6 metabolism
1. Pyridoxine oxidase, EC 1.4.3.5
   O2 + Pyridoxine -> Hydrogen peroxide + Pyridoxal  (cytosol)
   Genes: WP_018160255.1

Pyridoxine Metabolism
1. Pyridoxal oxidase, EC 1.4.3.5
   2 Hydrogen peroxide + Pyridoxamine -> 2 H2O + Ammonium + 0.5 O2 + Pyridoxal  (cytosol)
   Genes: WP_018160255.1

Carbon fixation
1. Ribulose-bisphosphate carboxylase, EC 4.1.1.39
   O2 + D-Ribulose 1,5-bisphosphate -> 2-Phosphoglycolate + 3-Phospho-D-glycerate + 2 H+  (cytosol)
   Genes: WP_018162314.1 and WP_026306735.1

Nucleotides
1. Sulfate adenylyltransferase, EC 2.7.7.4
   ATP + H+ + Sulfate -> Adenosine 5'-phosphosulfate + Diphosphate  (cytosol)
   Genes: WP_018161435.1 and WP_018161436.1

Cofactor Metabolism
1. SHCHCS
   Isochorismate + Succinic semialdehyde -> 2-Succinyl-6-hydroxy-2,4-cyclohexadiene-1-carboxylate + Pyruvate  (cytosol)
   Genes: WP_026306973.1
2. SHCHF2
   Fe2+ + Sirohydrochlorin 2 -> 2 H+ + Siroheme  (cytosol)
   Genes: WP_018162666.1

Oxidoreduction of electron transfer metabolites
1. Succinyl-coA reductase (NADPH), EC 1.2.1.76
   H+ + Nicotinamide adenine dinucleotide phosphate - reduced + Succinyl-CoA <-> Coenzyme A + Nicotinamide adenine dinucleotide phosphate + Succinic semialdehyde  (cytosol)
   Genes: WP_018160129.1

Cofactor and Prosthetic Group Metabolism
1. Hydrogen peroxide reductase (thioredoxin), EC 1.11.1.16
   Hydrogen peroxide + Reduced thioredoxin -> 2 H2O + Oxidized thioredoxin  (cytosol)
   Genes: WP_018160149.1 or (WP_018160016.1 and WP_026306511.1) or (WP_018160616.1 and WP_026306511.1)

Tryptophan metabolism
1. Tryptophan transaminase, EC 2.6.1.27
   2-Oxoglutarate + L-Tryptophan <-> L-Glutamate + Indolepyruvate  (cytosol)
   Genes: WP_018162179.1 or WP_018162552.1

Nucleotides and nucleic acids
1. Uricase, EC 1.7.3.3
   2 H2O + O2 + Urate -> Allantoin + CO2 + Hydrogen peroxide  (cytosol)